1-deoxy-D-xylulose 5-phosphate biosynthesis in Breoghania corrubedonensis

Class: Metabolic intermediate biosynthesis. Proteins placed by automatic annotation (unreviewed entries).

Sub-pathway: 1-deoxy-D-xylulose 5-phosphate from D-glyceraldehyde 3-phosphate and pyruvate
Step 1 of 1: 1-deoxy-D-xylulose-5-phosphate synthase (EC 2.2.1.7). Genes: dxs (C8N35_101207, A0A2T5VEJ5)
  D-glyceraldehyde 3-phosphate + pyruvate + H(+) = 1-deoxy-D-xylulose 5-phosphate + CO2 [RHEA:12605]
